Xylene degradation - Ancylobacter sp. TS-1
KEGG pathway anc00622
Organism: Ancylobacter sp. TS-1 (Prokaryotes > Bacteria > Alphaproteobacteria > Ancylobacter)
The steps and any description are KEGG's general ones. This genome's genes are matched to them by orthology.
Class: Metabolism > Xenobiotics biodegradation and metabolism

Reactions:
4-Methylcatechol => 2-Hydroxy-5-methyl-cis,cis-muconic semialdehyde. 4-Methylcatechol + Oxygen <=> 2-Hydroxy-5-methyl-cis,cis-muconic semialdehyde (R05295, EC 1.13.11.2). Catalysed by catechol 2,3-dioxygenase: GBB76_08925.
2-Hydroxy-5-methyl-cis,cis-muconate <=> 2-Oxo-5-methyl-cis-muconate (R05389, EC 5.3.2.6). Catalysed by 4-oxalocrotonate tautomerase: GBB76_16055.
2,3-Dihydroxytoluene => 2-Hydroxy-6-keto-2,4-heptadienoate. 2,3-Dihydroxytoluene + Oxygen <=> 2-Hydroxy-6-keto-2,4-heptadienoate (R04089, EC 1.13.11.2). Catalysed by catechol 2,3-dioxygenase: GBB76_08925.
